Organism: Caenorhabditis elegans

Inferred computationally, by protein orthology, from the curated human pathway; names of forms and residue numbers follow that pathway's proteins.

Steps in order:

1. Release of 40S and 60S subunits from the 80S ribosome
Reaction: eif-1.a + 80S ribosome => eif-1.a + 40S ribosomal complex + 60S ribosomal complex
Location: cytosol
Where:
  80S ribosome = complex of 40S ribosomal complex, 60S ribosomal complex
  40S ribosomal complex = complex of rps-24, rps-8, rps-2, rps-6, rps-15, rps-10, Ghost homologue of 18S rRNA, rps-4, rps-14, rps-28, rps-23, rps-19, rps-29, rps-26, rps-7, rps-21, rps-5, rps-12, rps-13, rps-16, rps-20, Ghost homologue of RPS27A(77-156), rps-3, rpsa-1, rps-25, rps-9, rps-3A, rps-11, rps-15a, rps-27, rps-17, rps-18, Homologues of FAU
  Homologues of FAU = any of FAU (F52C6.2), FAU (C16C8.14), FAU (C16C8.16), FAU (C16C8.4)
  60S ribosomal complex = complex of Ghost homologue of RPL40, Ghost homologue of 5.8S rRNA, rpl-38, rplp-2.1, Ghost homologue of RPL34, Ghost homologue of 28S rRNA, rpl-19, rpl-36, rpl-28, rpl-18A, rpl-6, rpl-13A, rpl-5, rpl-12, rplp-0, rpl-7, rpl-18, rpl-4, rpl-17, rpl-27, rpl-23, rpl-39, rpl-7A, rpl-26, rpl-22, rpl-11.2, rpl-31, rpl-36A, Ghost homologue of RPL41, rpl-35, rpl-13, rpl-29, rpl-3, rpl-35A, rpl-8, rpl-15, rpl-23A.2, rpl-27a, rpl-21, rpl-24, rpl-9, rpl-14, rpl-37.1, rpl-37A, rpl-30, Ghost homologue of 5S rRNA, rpl-10L, rpl-32, rplp-1, rpl-10a
Followed by: step 2
Leads on, in another pathway, to: The 60S subunit joins the translation initiation complex

2. eIF3 and eIF1A bind to the 40S subunit
Reaction: eif-1.a + 40S ribosomal complex + eIF3 subunits complex => 40S:eIF3:eIF1A
Location: cytosol
Where:
  eIF3 subunits complex = complex of egl-45, eif-3.E, eif-3.G, eif-3.K, eif-3.F, eif-3.I, eif-3.H, eif-3.B, eif-3.C, eif-3.D, cif-1, eif-3.L, eif-3.j
  40S:eIF3:eIF1A = complex of eif-1.a, 40S ribosomal complex, eIF3 subunits complex
PMID: 429297, 12493757, 641056, 6901506, 592399
Leads on, in another pathway, to: Formation of the ternary complex, and subsequently, the 43S complex

Participating genes (92): C16C8.14, C16C8.16, C16C8.4, F52C6.2, cif-1, egl-45, eif-1.A, eif-3.B, eif-3.C, eif-3.D, eif-3.E, eif-3.F, eif-3.G, eif-3.H, eif-3.I, eif-3.J, eif-3.K, eif-3.L, rpl-10L, rpl-10a, rpl-11.2, rpl-12, rpl-13, rpl-13A, rpl-14, rpl-15, rpl-17, rpl-18, rpl-18A, rpl-19, rpl-21, rpl-22, rpl-23, rpl-23A.2, rpl-24, rpl-26, rpl-27, rpl-27A, rpl-28, rpl-29, rpl-3, rpl-30, rpl-31, rpl-32, rpl-35, rpl-35A, rpl-36, rpl-36A, rpl-37.1, rpl-37A, rpl-38, rpl-39, rpl-4, rpl-5, rpl-6, rpl-7, rpl-7A, rpl-8, rpl-9, rplp-0, rplp-1, rplp-2.1, rps-10, rps-11, rps-12, rps-13, rps-14, rps-15, rps-15A, rps-16, rps-17, rps-18, rps-19, rps-2, rps-20, rps-21, rps-23, rps-24, rps-25, rps-26, rps-27, rps-28, rps-29, rps-3, rps-3A, rps-4, rps-5, rps-6, rps-7, rps-8, rps-9, rpsa-1

Name of the pathway: Formation of a pool of free 40S subunits
Reactome R-CEL-72689

Parent pathway: Cap-dependent Translation Initiation